# Terpenoid backbone biosynthesis - Aspergillus clavatus
KEGG pathway act00900
Organism: Aspergillus clavatus (Eukaryotes > Fungi > Ascomycetes > Eurotiomycetes)
The steps and any description are KEGG's general ones. This genome's genes are matched to them by orthology.
Class: Metabolism > Metabolism of terpenoids and polyketides

Terpenoids, also known as isoprenoids, are a large class of natural products consisting of isoprene (C5) units. There are two biosynthetic pathways, the mevalonate pathway and the non-mevalonate pathway or the MEP/DOXP pathway, for the terpenoid building blocks: isopentenyl diphosphate (IPP) and dimethylallyl diphosphate (DMAPP). The action of prenyltransferases then generates higher-order building blocks: geranyl diphosphate (GPP), farsenyl diphosphate (FPP), and geranylgeranyl diphosphate (GGPP), which are the precursors of monoterpenoids (C10), sesquiterpenoids (C15), and diterpenoids (C20), respectively. Condensation of these building blocks gives rise to the precursors of sterols (C30) and carotenoids (C40). The MEP/DOXP pathway is absent in higher animals and fungi, but in green plants the MEP/DOXP and mevalonate pathways co-exist in separate cellular compartments. The MEP/DOXP pathway, operating in the plastids, is responsible for the formation of essential oil monoterpenes and linalyl acetate, some sesquiterpenes, diterpenes, and carotenoids and phytol. The mevalonate pathway, operating in the cytosol, gives rise to triterpenes, sterols, and most sesquiterpenes.

## C5 isoprenoid biosynthesis, mevalonate pathway (module M00095, complete in this genome)
Step 1: Acetyl-CoA <=> Acetoacetyl-CoA. 2 Acetyl-CoA <=> CoA + Acetoacetyl-CoA (R00238, EC 2.3.1.9). Catalysed by acetyl-CoA C-acetyltransferase: ACLA_057330, ACLA_087310.
Step 2: Acetoacetyl-CoA + Acetyl-CoA => (S)-3-Hydroxy-3-methylglutaryl-CoA. (S)-3-Hydroxy-3-methylglutaryl-CoA + CoA <=> Acetyl-CoA + H2O + Acetoacetyl-CoA (R01978, EC 2.3.3.10). Catalysed by hydroxymethylglutaryl-CoA synthase: ACLA_038550, ACLA_060090.
Step 3: (S)-3-Hydroxy-3-methylglutaryl-CoA => (R)-Mevalonate. (R)-Mevalonate + CoA + 2 NADP+ <=> (S)-3-Hydroxy-3-methylglutaryl-CoA + 2 NADPH + 2 H+ (R02082, EC 1.1.1.34). Catalysed by hydroxymethylglutaryl-CoA reductase (NADPH): ACLA_090820.
Step 4: (R)-Mevalonate => (R)-5-Phosphomevalonate. ATP + (R)-Mevalonate <=> ADP + (R)-5-Phosphomevalonate (R02245, EC 2.7.1.36). Catalysed by mevalonate kinase: ACLA_047150.
Step 5: (R)-5-Phosphomevalonate => (R)-5-Diphosphomevalonate. ATP + (R)-5-Phosphomevalonate <=> ADP + (R)-5-Diphosphomevalonate (R03245, EC 2.7.4.2). Catalysed by phosphomevalonate kinase: ACLA_013850.
Step 6: (R)-5-Diphosphomevalonate => Isopentenyl diphosphate. ATP + (R)-5-Diphosphomevalonate <=> ADP + Orthophosphate + Isopentenyl diphosphate + CO2 (R01121, EC 4.1.1.33). Catalysed by diphosphomevalonate decarboxylase: ACLA_046440.
Step 7: Isopentenyl diphosphate <=> Dimethylallyl diphosphate (R01123, EC 5.3.3.2). Catalysed by isopentenyl-diphosphate Delta-isomerase: ACLA_084820.

## C10-C20 isoprenoid biosynthesis, non-plant eukaryotes (module M00367, complete in this genome)
Step 1: Dimethylallyl diphosphate + Isopentenyl diphosphate => Geranyl diphosphate. Dimethylallyl diphosphate + Isopentenyl diphosphate <=> Diphosphate + Geranyl diphosphate (R01658, EC 2.5.1.1). Catalysed by farnesyl diphosphate synthase: ACLA_002700; geranylgeranyl diphosphate synthase, type III: ACLA_022310, ACLA_043570.
Step 2: Geranyl diphosphate + Isopentenyl diphosphate => trans,trans-Farnesyl diphosphate. Geranyl diphosphate + Isopentenyl diphosphate <=> Diphosphate + trans,trans-Farnesyl diphosphate (R02003, EC 2.5.1.10). Catalysed by farnesyl diphosphate synthase: ACLA_002700; geranylgeranyl diphosphate synthase, type III: ACLA_022310, ACLA_043570.
Step 3: trans,trans-Farnesyl diphosphate + Isopentenyl diphosphate => Geranylgeranyl diphosphate. trans,trans-Farnesyl diphosphate + Isopentenyl diphosphate <=> Diphosphate + Geranylgeranyl diphosphate (R02061, EC 2.5.1.29). Catalysed by geranylgeranyl diphosphate synthase, type III: ACLA_022310, ACLA_043570.

## Further reactions
* trans,trans-Farnesyl diphosphate => ditrans,polycis-Polyprenyl diphosphate. trans,trans-Farnesyl diphosphate + n Isopentenyl diphosphate <=> ditrans,polycis-Polyprenyl diphosphate + n Diphosphate (R05556, EC 2.5.1.87). Catalysed by ditrans,polycis-polyprenyl diphosphate synthase: ACLA_050440; dehydrodolichyl diphosphate syntase complex subunit NUS1: ACLA_042910.
* trans,trans-Farnesyl diphosphate => all-trans-Hexaprenyl diphosphate. trans,trans-Farnesyl diphosphate + 3 Isopentenyl diphosphate <=> all-trans-Hexaprenyl diphosphate + 3 Diphosphate (R09245, EC 2.5.1.83). Catalysed by hexaprenyl diphosphate synthase: ACLA_034080.
* trans,trans-Farnesyl diphosphate => S-Farnesyl protein. trans,trans-Farnesyl diphosphate + Protein-cysteine <=> S-Farnesyl protein + Diphosphate (R09844, EC 2.5.1.58). Catalysed by protein farnesyltransferase subunit beta: ACLA_049530; protein farnesyltransferase/geranylgeranyltransferase type-1 subunit alpha: ACLA_047170.
* S-Farnesyl protein => Protein C-terminal S-farnesyl-L-cysteine. S-Farnesyl protein + H2O <=> Protein C-terminal S-farnesyl-L-cysteine + Peptide (R09845, EC 3.4.24.84). Catalysed by STE24 endopeptidase: ACLA_046900; intramembrane prenyl-peptidase: ACLA_095650.
* Protein C-terminal S-farnesyl-L-cysteine => Protein C-terminal S-farnesyl-L-cysteine methyl ester. S-Adenosyl-L-methionine + Protein C-terminal S-farnesyl-L-cysteine <=> S-Adenosyl-L-homocysteine + Protein C-terminal S-farnesyl-L-cysteine methyl ester (R04496, EC 2.1.1.100). Catalysed by protein-S-isoprenylcysteine O-methyltransferase: ACLA_080250.
* Farnesylcysteine => 2-trans,6-trans-Farnesal. Farnesylcysteine + Oxygen + H2O <=> 2-trans,6-trans-Farnesal + L-Cysteine + Hydrogen peroxide (R09562, EC 1.8.3.5, 1.8.3.6). Catalysed by prenylcysteine oxidase / farnesylcysteine lyase: ACLA_037250.
* Geranylgeranyl diphosphate => all-trans-Hexaprenyl diphosphate. Geranylgeranyl diphosphate + 2 Isopentenyl diphosphate <=> all-trans-Hexaprenyl diphosphate + 2 Diphosphate (R09246, EC 2.5.1.82). Catalysed by hexaprenyl diphosphate synthase: ACLA_034080.

## Compounds on the reference map, across all species
Pyruvate; Acetyl-CoA; D-Glyceraldehyde 3-phosphate; Isopentenyl diphosphate; Dimethylallyl diphosphate; Acetoacetyl-CoA; Geranyl diphosphate; Geranylgeranyl diphosphate; (S)-3-Hydroxy-3-methylglutaryl-CoA; (R)-Mevalonate; trans,trans-Farnesyl diphosphate; (R)-5-Phosphomevalonate; (2E,6E)-Farnesol; (R)-5-Diphosphomevalonate; all-trans-Hexaprenyl diphosphate; cis-1,4-Polyisoprene; 2-trans,6-trans-Farnesal; all-trans-Nonaprenyl diphosphate; all-trans-Octaprenyl diphosphate; all-trans-Heptaprenyl diphosphate; all-trans-Pentaprenyl diphosphate; Protein C-terminal S-farnesyl-L-cysteine; di-trans,poly-cis-Undecaprenyl diphosphate; Protein C-terminal S-farnesyl-L-cysteine methyl ester; Phytyl diphosphate; ditrans,polycis-Polyprenyl diphosphate; Polyprenol; 2-C-Methyl-D-erythritol 4-phosphate; 4-(Cytidine 5'-diphospho)-2-C-methyl-D-erythritol; 2-Phospho-4-(cytidine 5'-diphospho)-2-C-methyl-D-erythritol; 1-Deoxy-D-xylulose 5-phosphate; 2-C-Methyl-D-erythritol 2,4-cyclodiphosphate; 1-Hydroxy-2-methyl-2-butenyl 4-diphosphate; Isoprene; 2-cis,6-trans-Farnesyl diphosphate; all-trans-Decaprenyl diphosphate; trans,octacis-Decaprenyl diphosphate; Farnesylcysteine; 2-cis,6-cis-Farnesyl diphosphate; tritrans,heptacis-Undecaprenyl diphosphate; trans,polycis-Polyprenyl diphosphate; S-Farnesyl protein; trans,trans-Farnesyl phosphate; Isopentenyl phosphate; (R)-Mevalonate 3-phosphate; (R)-Mevalonate 3,5-bisphosphate; trans-Anhydromevalonate 5-phosphate

## Modules complete in this genome
* C10-C20 isoprenoid biosynthesis, non-plant eukaryotes (M00367)
* C5 isoprenoid biosynthesis, mevalonate pathway (M00095)

## Related pathways
* Glycolysis / Gluconeogenesis; Steroid biosynthesis; Ubiquinone and other terpenoid-quinone biosynthesis; Cysteine and methionine metabolism; Indole diterpene alkaloid biosynthesis; N-Glycan biosynthesis; Carotenoid biosynthesis; Sesquiterpenoid and triterpenoid biosynthesis
